Organism: Variovorax gossypii. Proteins placed by automatic annotation (unreviewed entries).

Sub-pathway: GMP from XMP (L-Gln route)
Step 1 of 1: GMP synthase (glutamine-hydrolyzing) (EC 6.3.5.2). Genes: guaA (EJP69_03405, A0A3S0J3M3)
  XMP + L-glutamine + ATP + H2O = GMP + L-glutamate + AMP + diphosphate + 2 H(+) [RHEA:11680]

Pathway: GMP biosynthesis (purine metabolism) in Variovorax gossypii.
